Phosphonate and phosphinate metabolism - Magallana gigas (Pacific oyster)
KEGG pathway crg00440
Organism: Magallana gigas (Pacific oyster) (Eukaryotes > Animals > other Protostomes > Mollusks)
Derived from the reference map by orthology, which does not show that the pathway is active here.
Class: Metabolism > Metabolism of other amino acids

[Reactions]
* Phosphoenolpyruvate <=> 3-Phosphonopyruvate (R00661, EC 5.4.2.9). Catalysed by phosphoenolpyruvate phosphomutase: 105327128, 117692442.
* 2-Aminoethylphosphonate => CMP-2-aminoethylphosphonate. CTP + 2-Aminoethylphosphonate <=> Diphosphate + CMP-2-aminoethylphosphonate (R04247, EC 2.7.7.14). Catalysed by ethanolamine-phosphate cytidylyltransferase: 105319135.
* CMP-2-aminoethylphosphonate => Diacylglyceryl-2-aminoethylphosphonate. CMP-2-aminoethylphosphonate + 1,2-Diacyl-sn-glycerol <=> CMP + Diacylglyceryl-2-aminoethylphosphonate (R04920, EC 2.7.8.1). Catalysed by ethanolaminephosphotransferase: 105330901; choline/ethanolamine phosphotransferase: 105326860.
* N-Trimethyl-2-aminoethylphosphonate => CMP-N-trimethyl-2-aminoethylphosphonate. CTP + N-Trimethyl-2-aminoethylphosphonate <=> Diphosphate + CMP-N-trimethyl-2-aminoethylphosphonate (R02590, EC 2.7.7.15). Catalysed by choline-phosphate cytidylyltransferase: 105319509.
* CMP-N-trimethyl-2-aminoethylphosphonate => Diacylglyceryl-N-trimethyl-2-aminoethylphosphonate. CMP-N-trimethyl-2-aminoethylphosphonate + 1,2-Diacyl-sn-glycerol <=> CMP + Diacylglyceryl-N-trimethyl-2-aminoethylphosphonate (R04922, EC 2.7.8.2). Catalysed by choline/ethanolamine phosphotransferase: 105326860.
